Aurkb
Organism: Mus musculus (translated from human by orthology)
Evidence: text mining, prediction, high-throughput screens or automatic expansion of pathway diagrams; not curated as such by hand
Identifier: O70126
Protein name: Aurora kinase B

Text-mined or predicted regulation:
1. Prkg1 (cGMP-dependent protein kinase 1) acts on Aurkb [NetworKIN; PMID 17570479]
2. Mbd1 induces transcription of Aurkb [ExTRI; PMID 18708766]
3. Mbd2 (Methyl-CpG-binding domain protein 2) induces transcription of Aurkb [ExTRI; PMID 18708766]
4. Transcription factors without a cited paper, each regulates transcription of Aurkb: Batf, Bcl11a, Chd2, Ebf1, Ep300, Irf4, Jund, Mef2a, Mef2c, Nfkb1, Pax5, Rad21, Rxra, Smc3, Sp1, Spi1, Srf, Tbp, Tcf12 [ENCODE-distal]; Cebpa, Ctcf, Egr1, Ets1, Fos, Foxa1 [PAZAR, DoRothEA confidence D]
5. Phosphorylation at Thr237 by Aurka [RLIMS-P; PMID 26369427]; Aurkc [RLIMS-P; PMID 24632603]; Prkg1 [KEA; PMID 17570479]